A KEGG organism pathway
Organism: Methylosinus sporium (Prokaryotes > Bacteria > Alphaproteobacteria > Methylosinus)
The steps and any description are KEGG's general ones. This genome's genes are matched to them by orthology.
Only part of this genome's gene assignments is listed here.

[Interactions and regulation (reference wiring, genes placed by orthology)]
- Key: -> activation, -| inhibition, => induced expression, =| repressed expression, --- binding, -+- dissociation, ..> indirect effect, -/- lost interaction, ... state change.
- lpxA -> KDO2-lipid A

[Genes]
- lpxA (MSP5_000484): UDP-N-acetylglucosamine acyltransferase [K00677; EC 2.3.1.129]
- MSP5_003106: efflux RND transporter periplasmic adaptor subunit [K03585]

The pathway described above: Cationic antimicrobial peptide (CAMP) resistance - Methylosinus sporium
KEGG pathway mspr01503
Class: Human Diseases > Drug resistance: antimicrobial
